Organism: Aequorivita aquimaris. Proteins placed by automatic annotation (unreviewed entries).

Member: 3-deoxy-8-phosphooctulonate synthase (EC 2.5.1.55). Genes: LS48_12030 (A0A137RFL1)
  D-arabinose 5-phosphate + phosphoenolpyruvate + H2O = 3-deoxy-alpha-D-manno-2-octulosonate-8-phosphate + phosphate [RHEA:14053]

Pathway: lipopolysaccharide biosynthesis (bacterial outer membrane biogenesis) in Aequorivita aquimaris.
